# Phytohormone action > signalling peptides > NCRP (non-cysteine-rich-peptide) category > PNP-peptide activity > PNP precursor polypeptide

Organism: Lupinus albus
Source: MapMan bin assignment (PLAZA 5.0)

Genes assigned to this bin (3):
- Lalb_Chr13g0302131
- Lalb_Chr23g0271861
- Lalb_Chr11g0072441

Identifier: 11.10.1.12.1
Parent bin: Phytohormone action > signalling peptides > NCRP (non-cysteine-rich-peptide) category > PNP-peptide activity
